Asparagine biosynthesis in Thermobispora bispora DSM 43833

Genome GCF_000092645.1 (Actinomycetota); 1 of 2 orthologous groups present.

- AsnB, Asparagine synthetase B (glutamine-hydrolyzing) (COG0367; EC 6.3.5.4): TBIS_RS04360 (WP_013131132.1, 574 aa), TBIS_RS15235 (WP_013133296.1, 611 aa)
Not found in this genome: AsnA (COG2502)
